Solute transport > carrier-mediated transport > CPA superfamily > CPA-2 family
Magnolia biondii, MapMan bin assignment (PLAZA 5.0)

Identifier: 24.2.8.2
Parent bin: Solute transport > carrier-mediated transport > CPA superfamily
Child terms with annotated genes: Solute transport > carrier-mediated transport > CPA superfamily > CPA-2 family > proton:monovalent cation antiporter (CHX) (15); Solute transport > carrier-mediated transport > CPA superfamily > CPA-2 family > proton:potassium cation antiporter (KEA) (5)

Solute transport > carrier-mediated transport > CPA superfamily > CPA-2 family > proton:monovalent cation antiporter (CHX) (15):
MBI15_g01648_MAGBIO, MBI06_g04300_MAGBIO, MBI02_g23149_MAGBIO, MBI15_g18590_MAGBIO, MBI15_g33470_MAGBIO, MBI14_g24319_MAGBIO, MBI18_g28936_MAGBIO, MBI07_g06327_MAGBIO, MBI15_g44143_MAGBIO, MBI06_g04301_MAGBIO, MBI15_g16009_MAGBIO, MBI15_g18586_MAGBIO, MBI15_g40393_MAGBIO, MBI18_g03879_MAGBIO, MBI08_g29585_MAGBIO

Solute transport > carrier-mediated transport > CPA superfamily > CPA-2 family > proton:potassium cation antiporter (KEA) (5):
- MBI01_g02253_MAGBIO
- MBI04_g37459_MAGBIO
- MBI12_g34485_MAGBIO
- MBI16_g26724_MAGBIO
- MBI17_g08175_MAGBIO
